Tricarboxylic acid cycle in Pelodictyon luteolum DSM 273

Class: Carbohydrate metabolism. Proteins placed by automatic annotation (unreviewed entries).

Sub-pathway: isocitrate from oxaloacetate
Step 1 of 2: citrate synthase (unknown stereospecificity) (EC 2.3.3.16); citrate (Si)-synthase (EC 2.3.3.1). Genes: Plut_0336 (Q3B607)
  oxaloacetate + acetyl-CoA + H2O = citrate + CoA + H(+) [RHEA:16845]
Step 2 of 2: aconitate hydratase (EC 4.2.1.3); 2-methylisocitrate dehydratase (EC 4.2.1.99). Genes: Plut_0556 (Q3B5E1)
  citrate = D-threo-isocitrate [RHEA:10336]
  (2S,3R)-3-hydroxybutane-1,2,3-tricarboxylate = 2-methyl-cis-aconitate + H2O [RHEA:17941]

Sub-pathway: succinate from succinyl-CoA (ligase route)
Step 1 of 1: succinate--CoA ligase (ADP-forming) (EC 6.2.1.5); succinate--CoA ligase (GDP-forming) (EC 6.2.1.4). Genes: sucD (Plut_1748, Q3B229)
  succinate + ATP + CoA = succinyl-CoA + ADP + phosphate [RHEA:17661]
  GTP + succinate + CoA = succinyl-CoA + GDP + phosphate [RHEA:22120]

Not placed at a step:
Other members. Genes: Plut_1062 (Q3B407)
